# retinoic acid metabolic pathway

Organism: Chlorocebus sabaeus
Source: Rat Genome Database Pathway Ontology annotations
Evidence codes: ISO sequence orthology

The reactions involved in deriving retinoic acid (RA) from retinal and its further processing to more polar derivatives. Retinoic acid engages several retinoic acid receptors; its actions are important for neurological and immune system functions and for energy balance. Deregulation of proper RA activity has been associated with obesity and cancer.

Genes annotated directly (18):
- LRAT (lecithin retinol acyltransferase): ISO PMID:21621639
- RDH10 (retinol dehydrogenase 10): ISO PMID:21138835; ISO PMID:21621639
- CRABP1 (cellular retinoic acid binding protein 1): ISO PMID:21621639
- ALDH1A2 (aldehyde dehydrogenase 1 family member A2): ISO PMID:21138835; ISO PMID:21621639
- CYP26C1 (cytochrome P450 family 26 subfamily C member 1): ISO PMID:21621639
- CRABP2 (cellular retinoic acid binding protein 2): ISO PMID:21621639
- ALDH1A1 (aldehyde dehydrogenase 1 family member A1): ISO PMID:21138835; ISO PMID:21621639
- CYP26A1 (cytochrome P450 family 26 subfamily A member 1): ISO PMID:21621639
- RBP1 (retinol binding protein 1): ISO PMID:21621639
- RBP4 (retinol binding protein 4): ISO PMID:21621639
- RDH16 (retinol dehydrogenase 16): ISO PMID:21138835; ISO PMID:21621639
- TTR (transthyretin): ISO PMID:21782034
- ALDH1A3 (aldehyde dehydrogenase 1 family member A3): ISO PMID:21138835; ISO PMID:21621639
- LOC103233018 (liver carboxylesterase 1): ISO PMID:21621639
- CYP26B1 (cytochrome P450 family 26 subfamily B member 1): ISO PMID:21138835; ISO PMID:21621639
- FABP5 (fatty acid binding protein 5): ISO PMID:21621639
- DHRS9 (dehydrogenase/reductase 9): ISO PMID:21138835; ISO PMID:21621639
- STRA6 (signaling receptor and transporter of retinol STRA6): ISO PMID:21621639

Identifier: PW:0001004
Synonyms: RA metabolic pathway
Parent terms: is a retinoid metabolic pathway
